Pathway: Homologous recombination - Thauera sp. GDN1
KEGG pathway thag03440
Organism: Thauera sp. GDN1 (Prokaryotes > Bacteria > Betaproteobacteria > Thauera)
Projected from a reference pathway through KEGG orthologs, so not all of it need apply to this organism.
Only part of this genome's gene assignments is listed here.
Class: Genetic Information Processing > Replication and repair

Homologous recombination (HR) is essential for the accurate repair of DNA double-strand breaks (DSBs), potentially lethal lesions. HR takes place in the late S-G2 phase of the cell cycle and involves the generation of a single-stranded region of DNA, followed by strand invasion, formation of a Holliday junction, DNA synthesis using the intact strand as a template, branch migration and resolution. It is investigated that RecA/Rad51 family proteins play a central role. The breast cancer susceptibility protein Brca2 and the RecQ helicase BLM (Bloom syndrome mutated) are tumor suppressors that maintain genome integrity, at least in part, through HR.

Genes
pnp (CKCBHOJB_01391): Polyribonucleotide nucleotidyltransferase [K00962; EC 2.7.7.8]
ruvC (CKCBHOJB_03458): Crossover junction endodeoxyribonuclease RuvC [K01159; EC 3.1.21.10]
dnaB (CKCBHOJB_00533): Replicative DNA helicase [K02314; EC 5.6.2.3]
dnaG (CKCBHOJB_02949): DNA primase [K02316; EC 2.7.7.101]
polA (CKCBHOJB_03423): DNA polymerase I [K02335; EC 2.7.7.7]
dnaE (CKCBHOJB_01179): DNA polymerase III subunit alpha [K02337; EC 2.7.7.7]
dnaN (CKCBHOJB_00002): Beta sliding clamp [K02338; EC 2.7.7.7]
holC (CKCBHOJB_02517): DNA polymerase III subunit chi [K02339; EC 2.7.7.7]
holA (CKCBHOJB_02938): DNA polymerase III subunit delta [K02340; EC 2.7.7.7]
holB (CKCBHOJB_01787): DNA polymerase III subunit delta' [K02341; EC 2.7.7.7]
cho_1 (CKCBHOJB_00188): Excinuclease cho [K02342; EC 2.7.7.7]
polC_1 (CKCBHOJB_00298): DNA polymerase III PolC-type [K02342; EC 2.7.7.7]
polC_2 (CKCBHOJB_01980): DNA polymerase III PolC-type [K02342; EC 2.7.7.7]
dnaQ (CKCBHOJB_01995): DNA polymerase III subunit epsilon [K02342; EC 2.7.7.7]
CKCBHOJB_02143: hypothetical protein [K02342; EC 2.7.7.7]
polC_3 (CKCBHOJB_02196): DNA polymerase III PolC-type [K02342; EC 2.7.7.7]
cho_2 (CKCBHOJB_03534): Excinuclease cho [K02342; EC 2.7.7.7]
dnaX (CKCBHOJB_01016): DNA polymerase III subunit tau [K02343; EC 2.7.7.7]
topB_1 (CKCBHOJB_00081): DNA topoisomerase 3 [K03169; EC 5.6.2.1]
topB_2 (CKCBHOJB_00228): DNA topoisomerase 3 [K03169; EC 5.6.2.1]
sbcC (CKCBHOJB_00306): DNA repair protein SbcC/Rad50 [K03546]
sbcD (CKCBHOJB_00305): DNA repair protein SbcD/Mre11 [K03547]
ruvB (CKCBHOJB_03442): Holliday junction ATP-dependent DNA helicase RuvB [K03551; EC 5.6.2.4]
recA (CKCBHOJB_03234): recombination protein RecA [K03553]
recX (CKCBHOJB_03235): regulatory protein [K03565]
recD (CKCBHOJB_00375): RecBCD enzyme subunit RecD [K03581; EC 3.1.11.5]
recB (CKCBHOJB_00374): RecBCD enzyme subunit RecB [K03582; EC 3.1.11.5]
recC (CKCBHOJB_00351): RecBCD enzyme subunit RecC [K03583; EC 3.1.11.5]
recO (CKCBHOJB_01869): DNA repair protein RecO (recombination protein O) [K03584]
recN (CKCBHOJB_01410): DNA repair protein RecN (Recombination protein N) [K03631]
recQ (CKCBHOJB_00672): ATP-dependent DNA helicase RecQ [K03654; EC 5.6.2.4]
CKCBHOJB_00369: hypothetical protein [K03655; EC 5.6.2.4]
CKCBHOJB_02307: hypothetical protein [K03655; EC 5.6.2.4]
recG (CKCBHOJB_03110): ATP-dependent DNA helicase RecG [K03655; EC 5.6.2.4]
pcrA (CKCBHOJB_00388): ATP-dependent DNA helicase PcrA [K03657; EC 5.6.2.4]
uvrD (CKCBHOJB_02934): DNA helicase II [K03657; EC 5.6.2.4]
priA (CKCBHOJB_03575): Primosomal protein N' [K04066; EC 5.6.2.4]
recJ (CKCBHOJB_01627): single-stranded-DNA-specific exonuclease [K07462; EC 3.1.-.-]
